Organism: Gallaecimonas pentaromativorans. Proteins placed by automatic annotation (unreviewed entries).

Member: phosphatidylglycerol--prolipoprotein diacylglyceryl transferase (EC 2.5.1.145). Genes: lgt (EDC28_11030, A0A3N1P4I5)
  L-cysteinyl-[prolipoprotein] + a 1,2-diacyl-sn-glycero-3-phospho-(1'-sn-glycerol) = an S-1,2-diacyl-sn-glyceryl-L-cysteinyl-[prolipoprotein] + sn-glycerol 1-phosphate + H(+) [RHEA:56712]

Pathway: lipoprotein biosynthesis (diacylglyceryl transfer) (protein modification) in Gallaecimonas pentaromativorans.
